AGORA2 Faecalibacterium prausnitzii ERR2221188: Histidine metabolism
Organism: Faecalibacterium prausnitzii ERR2221188
11 reactions and 10 genes.

- ATP + 5-Phospho-alpha-D-ribose 1-diphosphate => Diphosphate + 1-(5-Phosphoribosyl)-ATP in the cytosol. ATP phosphoribosyltransferase (EC 2.4.2.17), encoded by ERR2221188.contigs.RAST.CDS.2138 or (ERR2221188.contigs.RAST.CDS.2138 and unknown gene).
- H2O + 1-(5-Phosphoribosyl)-ATP => H+ + Diphosphate + 1-(5-Phosphoribosyl)-AMP in the cytosol. phosphoribosyl-ATP pyrophosphatase (EC 3.6.1.31), encoded by ERR2221188.contigs.RAST.CDS.2131 and ERR2221188.contigs.RAST.CDS.2131.
- H2O + 1-(5-Phosphoribosyl)-AMP => 1-(5-Phosphoribosyl)-5-[(5-phosphoribosylamino)methylideneamino]imidazole-4-carboxamide in the cytosol. phosphoribosyl-AMP cyclohydrolase (EC 3.5.4.19), encoded by ERR2221188.contigs.RAST.CDS.2131 and ERR2221188.contigs.RAST.CDS.2131.
- 1-(5-Phosphoribosyl)-5-[(5-phosphoribosylamino)methylideneamino]imidazole-4-carboxamide <=> 5-[(5-phospho-1-deoxyribulos-1-ylamino)methylideneamino]-1-(5-phosphoribosyl)imidazole-4-carboxamide in the cytosol. 1-(5-phosphoribosyl)-5-[(5-phosphoribosylamino)methylideneamino)imidazole-4-carboxamide isomerase (EC 5.3.1.16), encoded by ERR2221188.contigs.RAST.CDS.2133.
- L-glutamine + 5-[(5-phospho-1-deoxyribulos-1-ylamino)methylideneamino]-1-(5-phosphoribosyl)imidazole-4-carboxamide => 5-Amino-1-(5-Phospho-D-ribosyl)imidazole-4-carboxamide + D-erythro-1-(Imidazol-4-yl)glycerol 3-phosphate + L-glutamate + H+ in the cytosol. Imidazole-glycerol-3-phosphate synthase (EC 2.4.2.-), encoded by ERR2221188.contigs.RAST.CDS.2132 and ERR2221188.contigs.RAST.CDS.2134.
- D-erythro-1-(Imidazol-4-yl)glycerol 3-phosphate => H2O + 3-(Imidazol-4-yl)-2-oxopropyl phosphate in the cytosol. imidazoleglycerol-phosphate dehydratase (EC 4.2.1.19), encoded by ERR2221188.contigs.RAST.CDS.2135.
- 2-Oxoglutarate + L-Histidinol phosphate <=> L-glutamate + 3-(Imidazol-4-yl)-2-oxopropyl phosphate in the cytosol. Histidinol-phosphate aminotransferase (EC 2.6.1.9), encoded by ERR2221188.contigs.RAST.CDS.2136 and unknown gene.
- H2O + N-Formyl-L-glutamate <=> Formate + L-glutamate in the cytosol. Nforglu[c] amidohydrolase (EC 3.5.1.68), encoded by ERR2221188.contigs.RAST.CDS.2490.
- H2O + L-Histidinol phosphate => L-Histidinol + phosphate in the cytosol. histidinol-phosphatase (EC 3.1.3.15), encoded by ERR2221188.contigs.RAST.CDS.2130.
- L-Histidinol + NAD+ <=> H+ + L-Histidinal + NADH in the cytosol. L-histidinol:NAD+ oxidoreductase, encoded by ERR2221188.contigs.RAST.CDS.2137.
- H2O + L-Histidinal + NAD+ => 2 H+ + L-histidine + NADH in the cytosol. L-histidinal:NAD+ oxidoreductase, encoded by ERR2221188.contigs.RAST.CDS.2137.

Genes: ERR2221188.contigs.RAST.CDS.2138, ERR2221188.contigs.RAST.CDS.2137, ERR2221188.contigs.RAST.CDS.2130, ERR2221188.contigs.RAST.CDS.2136, ERR2221188.contigs.RAST.CDS.2132, ERR2221188.contigs.RAST.CDS.2134, ERR2221188.contigs.RAST.CDS.2135, ERR2221188.contigs.RAST.CDS.2490, ERR2221188.contigs.RAST.CDS.2131, ERR2221188.contigs.RAST.CDS.2133